EMBL GEMs Anaerovibrio lipolyticus DSM 3074: Threonine and Lysine Metabolism
Organism: Anaerovibrio lipolyticus DSM 3074
13 reactions and 13 genes.
The model file names no subsystems; reactions are grouped by the subsystem or pathway that their identifiers have in BiGG, VMH, KEGG or MetaCyc, so a group may be only a fragment of its pathway.

1. Aspartate kinase, EC 2.7.2.4
   L-Aspartate + ATP <-> 4-Phospho-L-aspartate + ADP  (cytosol)
   Genes: WP_027396359.1

2. Aspartate-semialdehyde dehydrogenase, EC 1.2.1.11
   L-Aspartate 4-semialdehyde + NADP+ + Phosphate <-> 4-Phospho-L-aspartate + H+ + NADPH  (cytosol)
   Genes: WP_039205606.1

3. Homoserine dehydrogenase (NADPH), EC 1.1.1.3
   L-Homoserine + NADP+ <-> L-Aspartate 4-semialdehyde + H+ + NADPH  (cytosol)
   Genes: WP_080325941.1

4. Dihydrodipicolinate synthase
   L-Aspartate 4-semialdehyde + Pyruvate -> 2,3-Dihydrodipicolinate + H+ + 2 H2O  (cytosol)
   Genes: WP_080325321.1

5. Dihydrodipicolinate reductase (NADPH), EC 1.3.1.26
   2,3-Dihydrodipicolinate + H+ + NADPH -> NADP+ + 2,3,4,5-Tetrahydrodipicolinate  (cytosol)
   Genes: WP_039205607.1

6. Tetrahydrodipicolinate succinylase, EC 2.3.1.117
   H2O + Succinyl-CoA + 2,3,4,5-Tetrahydrodipicolinate -> CoA + N-Succinyl-2-L-amino-6-oxoheptanedioate  (cytosol)
   Genes: WP_080326256.1

7. Succinyldiaminopimelate transaminase, EC 2.6.1.17
   2-Oxoglutarate + N-Succinyl-LL-2,6-diaminoheptanedioate <-> L-Glutamate + N-Succinyl-2-L-amino-6-oxoheptanedioate  (cytosol)
   Genes: WP_080325365.1

8. Homoserine kinase, EC 2.7.1.39
   ATP + L-Homoserine -> ADP + H+ + O-Phospho-L-homoserine  (cytosol)
   Genes: WP_080325940.1

9. Threonine synthase, EC 4.2.3.1
   H2O + O-Phospho-L-homoserine -> Phosphate + L-Threonine  (cytosol)
   Genes: WP_039205879.1 or WP_080325750.1

10. Succinyl-diaminopimelate desuccinylase, EC 3.5.1.18
   H2O + N-Succinyl-LL-2,6-diaminoheptanedioate -> LL-2,6-Diaminoheptanedioate + Succinate  (cytosol)

11. Diaminopimelate epimerase, EC 5.1.1.7
   LL-2,6-Diaminoheptanedioate <-> Meso-2,6-Diaminoheptanedioate  (cytosol)
   Genes: WP_039206979.1

12. Diaminopimelate decarboxylase, EC 4.1.1.20
   Meso-2,6-Diaminoheptanedioate + H+ -> CO2 + L-Lysine  (cytosol)
   Genes: WP_080326098.1

13. Lysine decarboxylase, EC 4.1.1.18
   H+ + L-Lysine -> 1,5-Diaminopentane + CO2  (cytosol)
   Genes: WP_027396146.1